D-ribose degradation in Kosmotoga arenicorallina S304

Class: Carbohydrate metabolism. Proteins placed by automatic annotation (unreviewed entries).

Sub-pathway: D-ribose 5-phosphate from beta-D-ribopyranose
Step 1 of 2: D-ribose pyranase (EC 5.4.99.62). Genes: rbsD (AT15_05185, A0A176JUT9)
  beta-D-ribopyranose = beta-D-ribofuranose [RHEA:25432]
Step 2 of 2: ribokinase (EC 2.7.1.15). Genes: rbsK (AT15_05190, A0A176JUU5)
  D-ribose + ATP = D-ribose 5-phosphate + ADP + H(+) [RHEA:13697]
